Carbohydrate-active enzymes of one genome, by CAZy family (locus or protein name [GenBank protein]).
Glycoside Hydrolases (GH) in 13 proteins; GlycosylTransferases (GT) in 23 proteins; Polysaccharide Lyases (PL) in 1 proteins; Carbohydrate Esterases (CE) in 2 proteins; Carbohydrate-Binding Modules (CBM) in 6 proteins

GH1
  E1949_11270 (LacG) [QCT60676.1]
  E1949_01020 [QCT58841.1]
GH13
  E1949_07775 [QCT60080.1]
  E1949_02105 (TreC) [QCT59037.1]
GH32
  E1949_10435 [QCT60532.1]
GH73
  E1949_04865 [QCT59540.1]
  E1949_11855 [QCT61343.1]
  E1949_13725 [QCT61125.1]
  E1949_09180 [QCT60341.1]
GH170
  E1949_00635 [QCT61252.1]
GHnc
  E1949_07415 [QCT60011.1]
  E1949_10745 (SceD) [QCT60586.1]
  E1949_13290 (IsaA) [QCT61045.1]
GT2
  E1949_03085 [QCT59206.1]
  E1949_13265 [QCT61041.1]
  E1949_13840 (PgaC) [QCT61145.1]
  E1949_00970 [QCT58833.1]
  E1949_03420 [QCT59271.1]
GT4
  E1949_00470 [QCT58743.1]
  E1949_13745 (GtfA) [QCT61129.1]
  E1949_07195 (BshA) [QCT59970.1]
  E1949_00330 [QCT58716.1]
  E1949_04765 (fragment) [QCT59520.1]
  E1949_00485 [QCT58746.1]
  E1949_02665 [QCT59130.1]
  E1949_02660 [QCT59129.1]
GT8
  E1949_13740 (GtfB) [QCT61128.1]
GT19
  E1949_14420 (fragment) [QCT61235.1]
GT26
  E1949_03065 [QCT59202.1]
GT28
  E1949_06980 [QCT59929.1]
  E1949_04650 [QCT59503.1]
GT51
  E1949_08920 [QCT60295.1]
  E1949_07155 [QCT59962.1]
  E1949_09860 [QCT60432.1]
GT119
  E1949_05180 [QCT59603.1]
  E1949_10685 [QCT60575.1]
PL8
  E1949_11345 (HysA) [QCT60689.1]
CE4
  E1949_13850 (IcaB) [QCT61147.1]
CE9
  E1949_03405 (NagA) [QCT59268.1]
CBM50
  E1949_05910 [QCT59738.1]
  E1949_03710 [QCT59329.1]
  E1949_07310 (EbpS) [QCT59992.1]
  E1949_00220 (SpA) [QCT58694.1]
CBM50+CBM50
  E1949_03215 [QCT59232.1]
CBM50+CBM50+CBM50
  E1949_02050 (AaA) [QCT59027.1]

Together, these records describe Staphylococcus aureus Lr6.